Organism: Alcanivorax borkumensis SK2, genome GCF_000009365.1 (Gammaproteobacteria); 8 of 9 orthologous groups of one pathway present.

- UbiC, Chorismate lyase (COG3161; EC 4.1.3.40): ABO_RS00825 (WP_011587461.1, 204 aa)
  chorismate = 4-hydroxybenzoate + pyruvate
- UbiA, 4-hydroxybenzoate polyprenyltransferase (COG0382; EC 2.5.1.39): ABO_RS00830 (WP_011587462.1, 290 aa)
  an all-trans-polyprenyl diphosphate + 4-hydroxybenzoate = a 4-hydroxy-3-(all-trans-polyprenyl)benzoate + diphosphate
- UbiD, 3-polyprenyl-4-hydroxybenzoate decarboxylase catalytic subunit (COG0043; EC 4.1.1.98): ABO_RS12605 (WP_011589738.1, 491 aa)
  a 4-hydroxy-3-(all-trans-polyprenyl)benzoate + H(+) = a 2-(all-trans-polyprenyl)phenol + CO2
- UbiX, 3-polyprenyl-4-hydroxybenzoate decarboxylase partner subunit (COG0163; EC 2.5.1.129): ABO_RS10140 (WP_011589251.1, 200 aa)
  dimethylallyl phosphate + FMNH2 = prenylated FMNH2 + phosphate
- UbiH, 2-polyprenyl-6-methoxyphenol hydroxylase (COG0654; EC 1.14.13.240): ABO_RS03410 (WP_046961693.1, 537 aa), ABO_RS13275 (WP_011589869.1, 427 aa), ABO_RS13280 (WP_041705144.1, 390 aa)
  a 2-(all-trans-polyprenyl)phenol + NADPH + O2 + H(+) = a 3-(all-trans-polyprenyl)benzene-1,2-diol + NADP(+) + H2O
- AarF, Probable protein kinase of UbiI (COG0661): ABO_RS02300 (WP_011587730.1, 442 aa), ABO_RS06150 (WP_011588475.1, 596 aa), ABO_RS06885 (WP_035458208.1, 475 aa), ABO_RS09080 (WP_011589040.1, 453 aa), ABO_RS11545 (WP_035459479.1, 534 aa)
- UbiG, 2-polyprenyl-6-hydroxyphenol methylase (COG2227; EC 2.1.1.222): ABO_RS09050 (WP_041704977.1, 239 aa), ABO_RS10280 (WP_041705022.1, 217 aa)
  a 3-(all-trans-polyprenyl)benzene-1,2-diol + S-adenosyl-L-methionine = a 2-methoxy-6-(all-trans-polyprenyl)phenol + S-adenosyl-L-homocysteine + H(+)
- COQ7, Demethoxyubiquinone hydroxylase (COG2941; EC 1.14.99.60): ABO_RS10390 (WP_011589299.1, 219 aa)
  a 5-methoxy-2-methyl-3-(all-trans-polyprenyl)benzene-1,4-diol + AH2 + O2 = a 3-demethylubiquinol + A + H2O
Not found in this genome: COQ4 (COG5031)

Pathway or system: Ubiquinone biosynthesis.
